Bacteriochlorophyll biosynthesis in Stanieria cyanosphaera PCC 7437

Class: Porphyrin-containing compound metabolism. Proteins placed by automatic annotation (unreviewed entries).

Member: ferredoxin:protochlorophyllide reductase (ATP-dependent) (EC 1.3.7.7). Genes: chlB (Sta7437_3128, K9XX53)
  chlorophyllide a + oxidized 2[4Fe-4S]-[ferredoxin] + 2 ADP + 2 phosphate = protochlorophyllide a + reduced 2[4Fe-4S]-[ferredoxin] + 2 ATP + 2 H2O [RHEA:28202]
